Butanoate metabolism in Desulfosporosinus orientis DSM 765

Class: Lipid metabolism. Proteins placed by automatic annotation (unreviewed entries).

Member. Genes: Desor_2570 (G7W6B5), Desor_1414 (G7W8D2), Desor_0839 (G7WAH1), Desor_3912 (G7WBW0), Desor_0853 (G7WCJ6), Desor_1229 (G7WEK4), Desor_2537 (G7WGL4), Desor_2968 (G7WGQ8)
  butanoate + acetyl-CoA = butanoyl-CoA + acetate [RHEA:30071]
Other members. Genes: Desor_2566 (G7W6B2), Desor_3916 (G7WBW4), Desor_0849 (G7WCJ2), Desor_1181 (G7WCU2), Desor_1224 (G7WCY4), Desor_2978 (G7WGR7)
